RNA biosynthesis > DNA-dependent RNA polymerase (Pol) complexes > Pol I-V shared regulatory components > subunit 4
Secale cereale, MapMan bin assignment (PLAZA 5.0)

Identifier: 15.1.6.2
Parent bin: RNA biosynthesis > DNA-dependent RNA polymerase (Pol) complexes > Pol I-V shared regulatory components

Genes assigned to this bin (4):
- GWHGASIY023273
- GWHGASIY032776
- GWHGASIY033015
- GWHGASIY033016
